2-deoxy-D-ribose 1-phosphate degradation in Anaerotruncus massiliensis (ex Liu et al. 2021)

Class: Carbohydrate degradation. Proteins placed by automatic annotation (unreviewed entries).

Sub-pathway: D-glyceraldehyde 3-phosphate and acetaldehyde from 2-deoxy-alpha-D-ribose 1-phosphate
Step 2 of 2: deoxyribose-phosphate aldolase (EC 4.1.2.4). Genes: deoC (D4A47_04920, A0A498CP11), deoC (D4A47_02890, A0A498CT50)
  2-deoxy-D-ribose 5-phosphate = D-glyceraldehyde 3-phosphate + acetaldehyde [RHEA:12821]
